UMP biosynthesis via de novo pathway in Pantoea coffeiphila

Class: Pyrimidine metabolism. Proteins placed by automatic annotation (unreviewed entries).

Sub-pathway: (S)-dihydroorotate from bicarbonate
Step 1 of 3: carbamoyl-phosphate synthase (glutamine-hydrolyzing) (EC 6.3.5.5); glutaminase (EC 3.5.1.2). Genes: carA (CQW29_21410, A0A2S9I6J0)
  hydrogencarbonate + L-glutamine + 2 ATP + H2O = carbamoyl phosphate + L-glutamate + 2 ADP + phosphate + 2 H(+) [RHEA:18633]
  L-glutamine + H2O = L-glutamate + NH4(+) [RHEA:15889]
Step 1 of 3: carbamoyl-phosphate synthase (glutamine-hydrolyzing) (EC 6.3.5.5); carbamoyl-phosphate synthase (ammonia) (EC 6.3.4.16). Genes: carB (CQW29_21405, A0A2S9I6N5)
  hydrogencarbonate + L-glutamine + 2 ATP + H2O = carbamoyl phosphate + L-glutamate + 2 ADP + phosphate + 2 H(+) [RHEA:18633]
  hydrogencarbonate + NH4(+) + 2 ATP = carbamoyl phosphate + 2 ADP + phosphate + 2 H(+) [RHEA:18029]
Step 2 of 3: aspartate carbamoyltransferase (EC 2.1.3.2). Genes: pyrB (CQW29_12010, A0A2S9IC19)
  carbamoyl phosphate + L-aspartate = N-carbamoyl-L-aspartate + phosphate + H(+) [RHEA:20013]
Step 3 of 3: dihydroorotase (EC 3.5.2.3). Genes: pyrC (CQW29_11250, A0A2S9ICQ5)
  (S)-dihydroorotate + H2O = N-carbamoyl-L-aspartate + H(+) [RHEA:24296]

Sub-pathway: orotate from (S)-dihydroorotate (quinone route)
Step 1 of 1: dihydroorotate dehydrogenase (quinone) (EC 1.3.5.2). Genes: pyrD (CQW29_14395, A0A2S9IA82)
  (S)-dihydroorotate + a quinone = orotate + a quinol [RHEA:30187]

Sub-pathway: UMP from orotate
Step 1 of 2: orotate phosphoribosyltransferase (EC 2.4.2.10). Genes: pyrE (CQW29_19615, A0A2S9I7D6)
  orotidine 5'-phosphate + diphosphate = orotate + 5-phospho-alpha-D-ribose 1-diphosphate [RHEA:10380]
Step 2 of 2: orotidine-5'-phosphate decarboxylase (EC 4.1.1.23). Genes: pyrF (CQW29_21255, A0A2S9I6X6)
  orotidine 5'-phosphate + H(+) = UMP + CO2 [RHEA:11596]
